Pathway: Polycomb repressive complex - Phaeodactylum tricornutum
KEGG pathway pti03083
Organism: Phaeodactylum tricornutum (Eukaryotes > Protists > Stramenopiles > Diatoms)
Projected from a reference pathway through KEGG orthologs, so not all of it need apply to this organism.
Class: Genetic Information Processing > Chromosome

Genes:
* PHATRDRAFT_9860: hypothetical protein [K11462]
* NURF-55 (PHATRDRAFT_17948): chromatin assembly factor subunit c [K10752]
* PHATR_44040: UDP-N-acetylglucosamine--peptide N-acetylglucosaminyltransferase [K09667; EC 2.4.1.255]
* PHATRDRAFT_54121: sex comb extra [K10695; EC 2.3.2.27]
* UBC2 (PHATRDRAFT_22525): ubiquitin conjugating enzyme E2 [K06689; EC 2.3.2.23]
* PHATRDRAFT_30092: hypothetical protein [K06689; EC 2.3.2.23]
* PHATRDRAFT_42595: hypothetical protein [K10276; EC 1.14.11.27]
* Skp1_1 (PHATRDRAFT_17276): hypothetical protein [K03094]
* CK2_2 (PHATRDRAFT_11285): hypothetical protein [K03115]
* PHATRDRAFT_12614: hypothetical protein [K03115]
* PHATRDRAFT_21794: hypothetical protein [K11805]
* PHATRDRAFT_43504: hypothetical protein [K14827]
* PHATRDRAFT_45764: hypothetical protein [K04498; EC 2.3.1.48]
* PHATRDRAFT_54505: hypothetical protein [K04498; EC 2.3.1.48]
* PHATRDRAFT_23077: hypothetical protein [K14963]
* PHATRDRAFT_49800: histone deacetylase 1 isoform [K06067; EC 3.5.1.98]
* PHATRDRAFT_51026: histone deacetylase 1 isoform [K06067; EC 3.5.1.98]
